Pathway: Fructose and mannose metabolism - Candidatus Paraimprobicoccus trichonymphae
KEGG pathway ptrh00051
Organism: Candidatus Paraimprobicoccus trichonymphae (Prokaryotes > Bacteria > Clostridia > Paraimprobicoccus)
The steps and any description are KEGG's general ones. This genome's genes are matched to them by orthology.
Class: Metabolism > Carbohydrate metabolism

Reactions
D-Glyceraldehyde 3-phosphate <=> Glycerone phosphate (R01015, EC 5.3.1.1). Catalysed by triosephosphate isomerase (TIM): RsTaC01_0733.
D-Allose 6-phosphate <=> D-Allulose 6-phosphate (R09030, EC 5.3.1.6). Catalysed by ribose 5-phosphate isomerase B: RsTaC01_1111.
